Glutathione biosynthesis in Amanita thiersii Skay4041

Class: Sulfur metabolism. Proteins placed by automatic annotation (unreviewed entries).

Sub-pathway: glutathione from L-cysteine and L-glutamate
Step 1 of 2: glutamate--cysteine ligase (EC 6.3.2.2). Genes: AMATHDRAFT_80430 (A0A2A9NP96), AMATHDRAFT_78877 (A0A2A9NYZ8)
  L-cysteine + L-glutamate + ATP = gamma-L-glutamyl-L-cysteine + ADP + phosphate + H(+) [RHEA:13285]
Step 2 of 2: glutathione synthase (EC 6.3.2.3). Genes: AMATHDRAFT_78746 (A0A2A9NX11)
  gamma-L-glutamyl-L-cysteine + glycine + ATP = glutathione + ADP + phosphate + H(+) [RHEA:13557]
